Organism: Alkalicoccus daliensis. Proteins placed by automatic annotation (unreviewed entries).

Sub-pathway: 5-phospho-alpha-D-ribose 1-diphosphate from D-ribose 5-phosphate (route I)
Step 1 of 1: ribose-phosphate diphosphokinase (EC 2.7.6.1). Genes: prs (SAMN04488053_101546, A0A1H0AMN3), prs (SAMN04488053_12024, A0A1H0KUY9)
  D-ribose 5-phosphate + ATP = 5-phospho-alpha-D-ribose 1-diphosphate + AMP + H(+) [RHEA:15609]

Not placed at a step:
Member: phosphopentomutase (EC 5.4.2.7). Genes: deoB (SAMN04488053_101693, A0A1H0AZP8)
  alpha-D-ribose 1-phosphate = D-ribose 5-phosphate [RHEA:18793]
  2-deoxy-alpha-D-ribose 1-phosphate = 2-deoxy-D-ribose 5-phosphate [RHEA:27658]

Pathway: 5-phospho-alpha-D-ribose 1-diphosphate biosynthesis (metabolic intermediate biosynthesis) in Alkalicoccus daliensis.
